Organism: Staphylococcus pragensis. Proteins placed by automatic annotation (unreviewed entries).

Other members. Genes: efp (E2558_04205, A0A4Z1BZE1)

Pathway: polypeptide chain elongation (protein biosynthesis) in Staphylococcus pragensis.
